A KEGG organism pathway
Organism: Pandoraea norimbergensis (Prokaryotes > Bacteria > Betaproteobacteria > Pandoraea)
Derived from the reference map by orthology, which does not show that the pathway is active here.

## Reactions
* Succinate + Quinone => Fumarate + Hydroquinone. Quinone + Succinate <=> Hydroquinone + Fumarate (R02164, EC 1.3.5.1). Catalysed by succinate dehydrogenase flavoprotein subunit: AT302_16655, AT302_24425; succinate dehydrogenase iron-sulfur subunit: AT302_24420; succinate dehydrogenase cytochrome b subunit: AT302_16665, AT302_24435; succinate dehydrogenase membrane anchor subunit: AT302_24430.
* Ubiquinone + NADH + H+ => Ubiquinol + NAD+. Ubiquinone + NADH + H+ + 4 H+ <=> Ubiquinol + NAD+ + 4 H+ (R11945, EC 7.1.1.2). Catalysed by NADH-quinone oxidoreductase subunit A: AT302_24680; NADH-quinone oxidoreductase subunit B: AT302_24675; NADH-quinone oxidoreductase subunit C: AT302_24670; NADH-quinone oxidoreductase subunit D: AT302_24665; NADH-quinone oxidoreductase subunit E: AT302_24660; NADH-quinone oxidoreductase subunit F: AT302_24655; NADH-quinone oxidoreductase subunit G: AT302_24650; NADH-quinone oxidoreductase subunit H: AT302_24645; NADH-quinone oxidoreductase subunit I: AT302_24640; NADH-quinone oxidoreductase subunit J: AT302_24635; NADH-quinone oxidoreductase subunit K: AT302_24630; NADH-quinone oxidoreductase subunit L: AT302_24625; NADH-quinone oxidoreductase subunit M: AT302_25640, AT302_24620; NADH-quinone oxidoreductase subunit N: AT302_24615.

## Other genes on the map
* AT302_08415: pyridine nucleotide-disulfide oxidoreductase [K03885; EC 1.6.5.9]
* AT302_16020: pyridine nucleotide-disulfide oxidoreductase [K03885; EC 1.6.5.9]
* AT302_06030: ubiquinol-cytochrome c reductase iron-sulfur subunit [K00411; EC 7.1.1.8]
* AT302_06025: cytochrome B [K00412]
* AT302_06020: cytochrome C [K00413]
* AT302_10910: protoheme IX farnesyltransferase [K02257; EC 2.5.1.141]
* AT302_14815: cytochrome o ubiquinol oxidase subunit IV [K02300]
* AT302_01735: cytochrome o ubiquinol oxidase subunit IV [K02300]
* AT302_26740: cytochrome o ubiquinol oxidase subunit IV [K02300]
* AT302_06965: cytochrome C oxidase subunit IV [K02277; EC 7.1.1.9]
* AT302_10885: MFS transporter [K02276; EC 7.1.1.9]
* AT302_06970: bb3-type cytochrome oxidase subunit IV [K02276; EC 7.1.1.9]
* AT302_06975: hypothetical protein [K02276; EC 7.1.1.9]
* AT302_10870: cytochrome c oxidase subunit I [K02274; EC 7.1.1.9]
* AT302_06980: cytochrome c oxidase subunit I [K02274; EC 7.1.1.9]
* AT302_10865: cytochrome c oxidase subunit II [K02275; EC 7.1.1.9]
* AT302_06985: cytochrome B [K02275; EC 7.1.1.9]
* AT302_10875: cytochrome c oxidase assembly protein [K02258]
* AT302_10905: cytochrome C oxidase subunit I [K02259; EC 1.17.99.9]
* AT302_14810: cytochrome o ubiquinol oxidase subunit III [K02299]
* AT302_01730: cytochrome o ubiquinol oxidase subunit III [K02299]
* AT302_26745: cytochrome o ubiquinol oxidase subunit III [K02299]
* AT302_14805: cytochrome o ubiquinol oxidase subunit I [K02298; EC 7.1.1.3]
* AT302_01725: cytochrome o ubiquinol oxidase subunit I [K02298; EC 7.1.1.3]
* AT302_26750: cytochrome o ubiquinol oxidase subunit I [K02298; EC 7.1.1.3]
* AT302_14800: ubiquinol oxidase subunit II [K02297; EC 7.1.1.3]
* AT302_26755: ubiquinol oxidase subunit II [K02297; EC 7.1.1.3]
* AT302_10930: cytochrome d terminal oxidase subunit 1 [K00425; EC 7.1.1.7]
* AT302_10925: cytochrome d ubiquinol oxidase subunit II [K00426; EC 7.1.1.7]
* AT302_16445: cytochrome d ubiquinol oxidase subunit II [K00426; EC 7.1.1.7]
* AT302_27140: cyd operon protein YbgT [K00424; EC 7.1.1.7]
* AT302_18140: hypothetical protein [K08738]
* AT302_00910: hypothetical protein [K08738]
* AT302_03315: cytochrome C [K08738]
* AT302_07120: cytochrome C [K08738]
* AT302_07730: F0F1 ATP synthase subunit alpha [K02111; EC 7.1.2.2, 7.2.2.1]
* AT302_07720: F0F1 ATP synthase subunit beta [K02112; EC 7.1.2.2, 7.2.2.1]
* AT302_07725: F0F1 ATP synthase subunit gamma [K02115]
* AT302_07735: F0F1 ATP synthase subunit delta [K02113]
* AT302_21755: F0F1 ATP synthase subunit epsilon [K02114]
* AT302_07715: F0F1 ATP synthase subunit epsilon [K02114]
* AT302_07750: F0F1 ATP synthase subunit A [K02108]
* AT302_07740: F0F1 ATP synthase subunit B [K02109]
* AT302_07745: F0F1 ATP synthase subunit C [K02110]
* AT302_00435: inorganic pyrophosphatase [K01507; EC 3.6.1.1]
* AT302_15740: RNA degradosome polyphosphate kinase [K00937; EC 2.7.4.1]
* AT302_02555: polyphosphate kinase 2 [K22468; EC 2.7.4.34]

Name of this pathway: Oxidative phosphorylation - Pandoraea norimbergensis
KEGG pathway pnr00190
Class: Metabolism > Energy metabolism

## Modules complete in this genome
* Cytochrome bd ubiquinol oxidase (M00153)
* NADH:quinone oxidoreductase, prokaryotes (M00144)
* Succinate dehydrogenase, prokaryotes (M00149)
* Cytochrome bc1 complex respiratory unit (M00151)
* Cytochrome c oxidase, prokaryotes (M00155)
* Cytochrome o ubiquinol oxidase (M00417)
* F-type ATPase, prokaryotes and chloroplasts (M00157)
